IFNG: predicted functional interactions
Reactome functional interaction network. Organism: Homo sapiens.

IFNG has a predicted functional interaction (classifier score) with CXCL9 (0.91), FASLG (0.91), FOXP3 (0.93), GBP5 (0.89), GZMH (0.89), NKG7 (0.88), RUNX1 (0.92), TBX21 (0.91).